Organism: Dorea longicatena. Proteins placed by automatic annotation (unreviewed entries).

Sub-pathway: L-isoleucine from 2-oxobutanoate
Step 1 of 4: acetolactate synthase (EC 2.2.1.6). Genes: DW265_01120 (A0A174E9E8), ilvB (DW265_08240, A0A414SV30), ilvB (DW265_05215, A0A414SYE1), DW265_05220 (A0A414SYE5)
  2 pyruvate + H(+) = (2S)-2-acetolactate + CO2 [RHEA:25249]
Step 2 of 4: ketol-acid reductoisomerase (NADP(+)) (EC 1.1.1.86); ketol-acid reductoisomerase [NAD(P)(+)] (EC 1.1.1.383). Genes: ilvC (DW265_01115, A0A414T3X0)
  (2R)-2,3-dihydroxy-3-methylbutanoate + NADP(+) = (2S)-2-acetolactate + NADPH + H(+) [RHEA:22068]
  (2R,3R)-2,3-dihydroxy-3-methylpentanoate + NADP(+) = (S)-2-ethyl-2-hydroxy-3-oxobutanoate + NADPH + H(+) [RHEA:13493]
Step 3 of 4: dihydroxy-acid dehydratase (EC 4.2.1.9). Genes: ilvD (DW265_08245, A0A174UFA6)
  (2R,3R)-2,3-dihydroxy-3-methylpentanoate = (S)-3-methyl-2-oxopentanoate + H2O [RHEA:27694]
  (2R)-2,3-dihydroxy-3-methylbutanoate = 3-methyl-2-oxobutanoate + H2O [RHEA:24809]
Step 4 of 4: branched-chain-amino-acid transaminase (EC 2.6.1.42). Genes: DW265_05225 (A0A414S308)
  L-leucine + 2-oxoglutarate = 4-methyl-2-oxopentanoate + L-glutamate [RHEA:18321]
  L-isoleucine + 2-oxoglutarate = (S)-3-methyl-2-oxopentanoate + L-glutamate [RHEA:24801]
  L-valine + 2-oxoglutarate = 3-methyl-2-oxobutanoate + L-glutamate [RHEA:24813]

Pathway: L-isoleucine biosynthesis (amino-acid biosynthesis) in Dorea longicatena.
